Inorganic Ion Transport and Metabolism in Beijerinckia indica subsp indica ATCC 9039
Subsystem of EMBL GEMs Beijerinckia indica subsp indica ATCC 9039, a genome-scale metabolic model of Beijerinckia indica subsp indica ATCC 9039. It holds 44 reactions and 37 genes.
The model file names no subsystems; reactions are grouped by the subsystem or pathway that their identifiers have in BiGG, VMH, KEGG or MetaCyc, so a group may be only a fragment of its pathway.

reaction | equation | compartment | EC | gene rule | PMID
ASR: Arsenate reductase | Arsenate + 2 Reduced glutathione => Arsenite + Oxidized glutathione + H2O | cytosol | 1.20.4.1 | WP_012386304.1 and WP_041777844.1 | -
CLt3_2pp: Chloride transport out via proton antiport (2:1) (periplasm) | H+ [cytosol] + 2 Chloride [periplasm] => 2 Chloride [cytosol] + H+ [periplasm] | several | - | WP_012383958.1 | -
CU1Opp: Cuprous Oxidase (Cu+1) | 4 Cu+ + 4 H+ + O2 => 4 Cu2+ + 2 H2O | periplasm | 1.16.3 | WP_012383327.1 or WP_012385161.1 | -
CU2abcpp: Copper (Cu+2) ABC transporter (periplasm) | ATP [cytosol] + Cu2+ [cytosol] + H2O [cytosol] => ADP [cytosol] + H+ [cytosol] + Phosphate [cytosol] + Cu2+ [periplasm] | several | 3.6.3.4 | WP_012383282.1 or WP_012385602.1 | -
ENTERGLCT1: Glycosyl transferase | Enterochelin + UDPglucose => H+ + UDP + Enterobactin monoglycosylated | cytosol | - | - | -
ENTERGLCT2: Glycosyl transferase | UDPglucose + Enterobactin monoglycosylated => H+ + UDP + Salmochelin-S4 | cytosol | - | - | -
FDMO: FMNH2-dependent monooxygenase | Reduced FMN + Isethionic acid + O2 => FMN + Glycolaldehyde + H+ + H2O + Sulfite | cytosol | 1.14.14.5 | WP_012385029.1 | -
FDMO2: FMNH2-dependent monooxygenase (methanesulfonate) | Reduced FMN + Methanesulfonate + O2 => Formaldehyde + FMN + H+ + H2O + Sulfite | cytosol | 1.14.14.5 | WP_012385029.1 | -
FDMO3: FMNH2-dependent monooxygenase (ethanesulfonate) | Ethanesulfonate + Reduced FMN + O2 => Acetaldehyde + FMN + H+ + H2O + Sulfite | cytosol | - | WP_012385029.1 | -
FDMO4: FMNH2-dependent monooxygenase (butanesulfonate) | Butanesulfonate + Reduced FMN + O2 => Butanal + FMN + H+ + H2O + Sulfite | cytosol | 1.14.14.5 | WP_012385029.1 | -
FDMO6: FMNH2-dependent monooxygenase (sulfoacetate) | Reduced FMN + O2 + Sulfoacetate => FMN + Glyoxylate + H+ + H2O + Sulfite | cytosol | - | WP_012385029.1 | -
FEENTERtex: Enterochelin transport (secretion periplasm) | Enterochelin [periplasm] + H+ [periplasm] => H+ [cytosol] + Enterochelin [extracellular space] | several | - | WP_012386139.1 or WP_012386313.1 | -
HG2abcpp: Mercury (Hg+2) ABC transporter (periplasm) | ATP [cytosol] + H2O [cytosol] + Hg2+ [cytosol] => ADP [cytosol] + H+ [cytosol] + Phosphate [cytosol] + Hg2+ [periplasm] | several | - | WP_012383282.1 | -
HG2t3pp: Mercury (Hg+2) transport out via proton antiport (periplasm) | Hg2+ [cytosol] + H+ [periplasm] => H+ [cytosol] + Hg2+ [periplasm] | several | - | WP_012383860.1 | -
MG2tpp: Magnesium (+2) transport in via diffusion | Magnesium [periplasm] => Magnesium [cytosol] | several | - | WP_012386328.1 | -
MG2uabcpp: Magnesium (Mg+2) ABC transporter (ubtake, periplasm) | ATP [cytosol] + H2O [cytosol] + Magnesium [periplasm] => ADP [cytosol] + H+ [cytosol] + Magnesium [cytosol] + Phosphate [cytosol] | several | 3.6.3.2 | WP_012384607.1 or WP_012384975.1 or WP_012385117.1 or WP_012385177.1 | -
MN2t3pp: Manganese (Mn+2) transport out via proton antiport (periplasm) | Mn2+ [cytosol] + H+ [periplasm] => H+ [cytosol] + Mn2+ [periplasm] | several | - | WP_012383860.1 or WP_012386572.1 | -
MOBDabcpp: Molybdate transport via ABC system (periplasm) | ATP [cytosol] + H2O [cytosol] + Molybdate [periplasm] => ADP [cytosol] + H+ [cytosol] + Molybdate [cytosol] + Phosphate [cytosol] | several | 3.6.3.29 | (WP_012383867.1 and WP_012385251.1 and WP_041778743.1) or (WP_012385251.1 and WP_012385253.1 and WP_041778743.1) or (WP_012384561.1 and WP_012385229.1 and WP_012385230.1 and WP_012385231.1) | -
NAt3_1p5pp: Sodium proton antiporter (H:NA is 1.5) (periplasm) | 2 Sodium [cytosol] + 3 H+ [periplasm] => 3 H+ [cytosol] + 2 Sodium [periplasm] | several | - | - | -
NH4tpp: Ammonia reversible transport (periplasm) | Ammonium [periplasm] <=> Ammonium [cytosol] | several | - | WP_012385657.1 (can also be spontaneous) | -
O2tpp: O2 transport via diffusion (periplasm) | O2 [periplasm] <=> O2 [cytosol] | several | - | none (spontaneous) | -
PIt2rpp: Phosphate reversible transport via symport (periplasm) | H+ [periplasm] + Phosphate [periplasm] <=> H+ [cytosol] + Phosphate [cytosol] | several | - | WP_012384625.1 | -
PIuabcpp: Phosphate transport via ABC system (uptake, periplasm) | ATP [cytosol] + H2O [cytosol] + Phosphate [periplasm] => ADP [cytosol] + H+ [cytosol] + 2 Phosphate [cytosol] | several | 3.6.3.27 | WP_012386313.1 and WP_012386314.1 and WP_012386315.1 and WP_012386316.1 | -
SALCHS4tex: Salmochelin S4 transport secretion periplasm | H+ [periplasm] + Salmochelin-S4 [periplasm] => H+ [cytosol] + Salmochelin-S4 [extracellular space] | several | - | - | -
SULabcpp: Sulfate transport via ABC system (periplasm) | ATP [cytosol] + H2O [cytosol] + Sulfate [periplasm] => ADP [cytosol] + H+ [cytosol] + Phosphate [cytosol] + Sulfate [cytosol] | several | 3.6.3.25 | (WP_012383867.1 and WP_012385251.1 and WP_041778743.1) or (WP_012385251.1 and WP_012385253.1 and WP_041778743.1) or (WP_012384561.1 and WP_012385229.1 and WP_012385230.1 and WP_012385231.1) or (WP_012384678.1 and WP_012385229.1 and WP_012385230.1 and WP_012385231.1) | -
TSULabcpp: Thiosulfate transport via ABC system (periplasm) | ATP [cytosol] + H2O [cytosol] + Thiosulfate [periplasm] => ADP [cytosol] + H+ [cytosol] + Phosphate [cytosol] + Thiosulfate [cytosol] | several | 3.6.3.25 | (WP_012384561.1 and WP_012385229.1 and WP_012385230.1 and WP_012385231.1) or (WP_012384678.1 and WP_012385229.1 and WP_012385230.1 and WP_012385231.1) | -
CD2abcpp: Cadmium (Cd+2) ABC transporter (periplasm) | ATP [cytosol] + Cadmium [cytosol] + H2O [cytosol] => ADP [cytosol] + H+ [cytosol] + Phosphate [cytosol] + Cadmium [periplasm] | several | 3.6.3.46 | WP_012383282.1 | -
CD2tpp: Cadmium (+2) transport in via permease (no H+) | Cadmium [periplasm] => Cadmium [cytosol] | several | - | - | -
CD2t3pp: Cadmium (Cd+2) transport out via proton antiport (periplasm) | Cadmium [cytosol] + H+ [periplasm] => H+ [cytosol] + Cadmium [periplasm] | several | - | WP_012383860.1 or WP_012386572.1 | -
COBALT2abcpp: Cobalt (Co+2) ABC transporter (periplasm) | ATP [cytosol] + Co2+ [cytosol] + H2O [cytosol] => ADP [cytosol] + H+ [cytosol] + Phosphate [cytosol] + Co2+ [periplasm] | several | - | WP_012383282.1 or WP_012384683.1 | -
COBALT2tpp: Cobalt transport in via permease (no H+) | Co2+ [periplasm] => Co2+ [cytosol] | several | - | WP_012386328.1 | -
COBALT2t3pp: Cobalt (Co+2) transport out via proton antiport (periplasm) | Co2+ [cytosol] + H+ [periplasm] => H+ [cytosol] + Co2+ [periplasm] | several | - | WP_012383860.1 or WP_012386572.1 | -
FE2abcpp: Iron (II) transport via ABC system (periplasm) | ATP [cytosol] + H2O [cytosol] + Fe2+ [periplasm] => ADP [cytosol] + Fe2+ [cytosol] + H+ [cytosol] + Phosphate [cytosol] | several | - | WP_012383426.1 or WP_012385812.1 | -
FE2t3pp: Iron (Fe+2) transport out via proton antiport (periplasm) | Fe2+ [cytosol] + H+ [periplasm] => H+ [cytosol] + Fe2+ [periplasm] | several | - | WP_012383860.1 | -
FEROpp: Ferroxidase | 4 Fe2+ + 4 H+ + O2 => 4 Fe3+ + 2 H2O | periplasm | 1.16.3.1 | WP_012383327.1 or WP_012385161.1 | -
Kt2pp: Potassium transport in via proton symport (periplasm) | H+ [periplasm] + Potassium [periplasm] => H+ [cytosol] + Potassium [cytosol] | several | - | WP_012384260.1 | -
Kt3pp: Potassium transport out via proton antiport (periplasm) | Potassium [cytosol] + H+ [periplasm] => H+ [cytosol] + Potassium [periplasm] | several | - | WP_012384238.1 or WP_012384839.1 | -
NI2abcpp: Nickle (Ni+2) ABC transporter (periplasm) | ATP [cytosol] + H2O [cytosol] + Nickel [cytosol] => ADP [cytosol] + H+ [cytosol] + Phosphate [cytosol] + Nickel [periplasm] | several | 3.6.3.24 | WP_012383282.1 | -
NI2tpp: Nickel (+2) transport in via permease (no H+) | Nickel [periplasm] => Nickel [cytosol] | several | - | WP_012386328.1 | -
NI2t3pp: Nickle (Ni+2) transport out via proton antiport (periplasm) | Nickel [cytosol] + H+ [periplasm] => H+ [cytosol] + Nickel [periplasm] | several | - | WP_012383860.1 or WP_012386572.1 | -
NI2uabcpp: Nickel transport via ABC system (uptake, periplasm) | ATP [cytosol] + H2O [cytosol] + Nickel [periplasm] => ADP [cytosol] + H+ [cytosol] + Nickel [cytosol] + Phosphate [cytosol] | several | 3.6.3.24 | WP_012385177.1 | -
ZN2abcpp: Zinc (Zn+2) ABC transporter, efflux (periplasm) | ATP [cytosol] + H2O [cytosol] + Zinc [cytosol] => ADP [cytosol] + H+ [cytosol] + Phosphate [cytosol] + Zinc [periplasm] | several | 3.6.3.5 | WP_012383282.1 | -
ZNabcpp: Zinc (Zn+2) transport via ABC system (periplasm) | ATP [cytosol] + H2O [cytosol] + Zinc [periplasm] => ADP [cytosol] + H+ [cytosol] + Phosphate [cytosol] + Zinc [cytosol] | several | 3.6.3.5 | - | -
ZN2t3pp: Zinc (Zn+2) transport out via proton antiport (periplasm) | Zinc [cytosol] + H+ [periplasm] => H+ [cytosol] + Zinc [periplasm] | several | - | WP_012383860.1 or WP_012386572.1 | -